Carotenoid biosynthesis - Tessaracoccus flavescens
KEGG pathway tfa00906
Organism: Tessaracoccus flavescens (Prokaryotes > Bacteria > Actinomycetota > Tessaracoccus)
Derived from the reference map by orthology, which does not show that the pathway is active here.
Class: Metabolism > Metabolism of terpenoids and polyketides

Reactions:
  Geranylgeranyl diphosphate => Prephytoene diphosphate. 2 Geranylgeranyl diphosphate <=> Diphosphate + Prephytoene diphosphate (R02065, EC 2.5.1.32). Catalysed by 15-cis-phytoene synthase: BW733_01525.
  Prephytoene diphosphate => 15-cis-Phytoene. Prephytoene diphosphate <=> Diphosphate + 15-cis-Phytoene (R04218, EC 2.5.1.32). Catalysed by 15-cis-phytoene synthase: BW733_01525.
  Prephytoene diphosphate => 15-cis-Phytoene. Prephytoene diphosphate <=> all-trans-Phytoene + Diphosphate (R07270, EC 2.5.1.32). Catalysed by 15-cis-phytoene synthase: BW733_01525.
  gamma-Carotene => Chlorobactene. gamma-Carotene + 2 Acceptor <=> Chlorobactene + 2 Reduced acceptor (R07541, EC 1.3.99.39). Catalysed by carotenoid phi-ring synthase / carotenoid chi-ring synthase: BW733_01515.
  beta-Carotene => beta-Isorenieratene. beta-Carotene + 2 Acceptor <=> beta-Isorenieratene + 2 Reduced acceptor (R07857, EC 1.3.99.39). Catalysed by carotenoid phi-ring synthase / carotenoid chi-ring synthase: BW733_01515.
  beta-Isorenieratene => Isorenieratene. beta-Isorenieratene + 2 Acceptor <=> Isorenieratene + 2 Reduced acceptor (R07858, EC 1.3.99.39). Catalysed by carotenoid phi-ring synthase / carotenoid chi-ring synthase: BW733_01515.
